Redox homeostasis > thiol-based redox regulation > thioredoxin activities > nucleoredoxin
Manihot esculenta, MapMan bin assignment (MapMan store resource 540)

Identifier: 10.4.3.8
Parent bin: Redox homeostasis > thiol-based redox regulation > thioredoxin activities

Genes assigned to this bin (5):
- LOC110604055 (probable nucleoredoxin 3)
- LOC110606565 (probable nucleoredoxin 2)
- LOC110615235 (probable nucleoredoxin 2)
- LOC110628220 (probable nucleoredoxin 1)
- LOC110628520 (probable nucleoredoxin 1)
